chitin degradation to ethanol in Scytosiphon promiscuus
Subsystem of 16bestgem Scytosiphon promiscuus MALE, a genome-scale metabolic model of Scytosiphon promiscuus. It holds 4 reactions and 10 genes.

1. chitin amidohydrolase (CHITIN-DEACETYLASE-RXN)
   chitin + H2O -> chitosan + acetate  (cytosol)
   Genes: S_promiscuus_M_contig29_8567_1

2. acetate-CoA ligase (ACETATE--COA-LIGASE-RXN)
   CoA + acetate + ATP <-> acetyl-CoA + diphosphate + AMP  (cytosol)
   Genes: (S_promiscuus_M_contig36_11126_1) or (S_promiscuus_M_contig19_4671_1) or (S_promiscuus_M_contig35_10908_1) or (S_promiscuus_M_contig26_7526_1)

3. L-Malate glyoxylate-lyase (CoA-acetylating) (MALSYN-RXN)
   acetyl-CoA + H2O + glyoxylate -> (S)-malate + CoA + H+  (cytosol)
   Genes: S_promiscuus_M_contig5_14646_1

4. (S)-Malate:NADP+ oxidoreductase(oxaloacetate-decarboxylating) (1.1.1.39-RXN)
   (S)-malate + NAD+ -> NADH + pyruvate + CO2  (cytosol)
   Genes: (S_promiscuus_M_contig24_7197_1) or (S_promiscuus_M_contig2_4799_1) or (S_promiscuus_M_contig11_1421_1) or (S_promiscuus_M_contig12_1847_1)